Organism: Cucumis sativus L.
Source: MapMan bin assignment (PLAZA 5.0)

Component (1):
CsaV3_2G034210

Component (1):
CsaV3_7G003380

MapMan bin: External stimuli response > pathogen > pattern-triggered immunity (PTI) network > fungal elicitor response > CERK1-LYK5 chitin receptor complex
Identifier: 26.9.1.2.1
Parent bin: External stimuli response > pathogen > pattern-triggered immunity (PTI) network > fungal elicitor response
Child terms with annotated genes: External stimuli response > pathogen > pattern-triggered immunity (PTI) network > fungal elicitor response > CERK1-LYK5 chitin receptor complex > component LYK5 (1); External stimuli response > pathogen > pattern-triggered immunity (PTI) network > fungal elicitor response > CERK1-LYK5 chitin receptor complex > component CERK1 (1)
